DTDP-L-rhamnose biosynthesis in Myxococcus llanfairpwllgwyngyllgogerychwyrndrobwllllantysiliogogogochensis

Class: Carbohydrate biosynthesis. Proteins placed by automatic annotation (unreviewed entries).

Member: dTDP-4-dehydrorhamnose 3,5-epimerase (EC 5.1.3.13). Genes: rfbC (FJV41_34700, A0A540WQR4)
  dTDP-4-dehydro-6-deoxy-alpha-D-glucose = dTDP-4-dehydro-beta-L-rhamnose [RHEA:16969]
Member: dTDP-4-dehydrorhamnose reductase (EC 1.1.1.133). Genes: FJV41_34710 (A0A540WQR6), FJV41_08175 (A0A540X5E6)
  dTDP-beta-L-rhamnose + NADP(+) = dTDP-4-dehydro-beta-L-rhamnose + NADPH + H(+) [RHEA:21796]
